L-asparagine biosynthesis in Ligilactobacillus pobuzihii

Class: Amino-acid biosynthesis. Proteins placed by automatic annotation (unreviewed entries).

Sub-pathway: L-asparagine from L-aspartate (ammonia route)
Step 1 of 1: aspartate--ammonia ligase (EC 6.3.1.1). Genes: asnA (IV66_GL001866, A0A0R2LI33)
  L-aspartate + NH4(+) + ATP = L-asparagine + AMP + diphosphate + H(+) [RHEA:11372]
